Pentose phosphate pathway - Metallosphaera cuprina
KEGG pathway mcn00030
Organism: Metallosphaera cuprina (Prokaryotes > Archaea > Thermoproteota > Metallosphaera)
Genes are placed on KEGG's reference pathway by orthology. The organism may not use every step.
Class: Metabolism > Carbohydrate metabolism

Semi-phosphorylative Entner-Doudoroff pathway, gluconate/galactonate => glycerate-3P (module M00633, complete in this genome)
(1) D-Gluconic acid => 2-Dehydro-3-deoxy-D-gluconate. D-Gluconic acid <=> 2-Dehydro-3-deoxy-D-gluconate + H2O (R01538, EC 4.2.1.140). Catalysed by gluconate/galactonate dehydratase: Mcup_0900.
(2) 2-Dehydro-3-deoxy-D-gluconate => 2-Dehydro-3-deoxy-6-phospho-D-gluconate. ATP + 2-Dehydro-3-deoxy-D-gluconate <=> ADP + 2-Dehydro-3-deoxy-6-phospho-D-gluconate (R01541, EC 2.7.1.178). Catalysed by 2-dehydro-3-deoxyglucono/galactono-kinase: Mcup_0948.
(3) 2-Dehydro-3-deoxy-6-phospho-D-gluconate <=> D-Glyceraldehyde 3-phosphate + Pyruvate (R05605, EC 4.1.2.55). Catalysed by 2-dehydro-3-deoxy-phosphogluconate/2-dehydro-3-deoxy-6-phosphogalactonate aldolase: Mcup_0949.
(4) New starting compound: D-Galactonate => 2-Dehydro-3-deoxy-D-galactonate. D-Galactonate <=> 2-Dehydro-3-deoxy-D-galactonate + H2O (R03033, EC 4.2.1.140). Catalysed by gluconate/galactonate dehydratase: Mcup_0900.
(5) 2-Dehydro-3-deoxy-D-galactonate => 2-Dehydro-3-deoxy-6-phospho-D-galactonate. ATP + 2-Dehydro-3-deoxy-D-galactonate <=> ADP + 2-Dehydro-3-deoxy-6-phospho-D-galactonate (R03387, EC 2.7.1.178). Catalysed by 2-dehydro-3-deoxyglucono/galactono-kinase: Mcup_0948.
(6) 2-Dehydro-3-deoxy-6-phospho-D-galactonate => D-Glyceraldehyde 3-phosphate. 2-Dehydro-3-deoxy-6-phospho-D-galactonate <=> Pyruvate + D-Glyceraldehyde 3-phosphate (R01064, EC 4.1.2.55). Catalysed by 2-dehydro-3-deoxy-phosphogluconate/2-dehydro-3-deoxy-6-phosphogalactonate aldolase: Mcup_0949.
(7) D-Glyceraldehyde 3-phosphate => 3-Phospho-D-glycerate. D-Glyceraldehyde 3-phosphate + NADP+ + H2O <=> 3-Phospho-D-glycerate + NADPH + H+ (R01058, EC 1.2.1.90). Catalysed by glyceraldehyde-3-phosphate dehydrogenase [NAD(P)+]: Mcup_0943. Alternatively: D-Glyceraldehyde 3-phosphate + NAD+ + H2O <=> 3-Phospho-D-glycerate + NADH + H+ (R10860, EC 1.2.1.90). Catalysed by glyceraldehyde-3-phosphate dehydrogenase [NAD(P)+]: Mcup_0943.

Non-phosphorylative Entner-Doudoroff pathway, gluconate/galactonate => glycerate (module M00309, complete in this genome)
(1) D-Gluconic acid => 2-Dehydro-3-deoxy-D-gluconate. Reaction R01538 (Mcup_0900), as in step 1 of module M00633.
(2) 2-Dehydro-3-deoxy-D-gluconate <=> D-Glyceraldehyde + Pyruvate (R08570, EC 4.1.2.55). Catalysed by 2-dehydro-3-deoxy-phosphogluconate/2-dehydro-3-deoxy-6-phosphogalactonate aldolase: Mcup_0949.
(3) New starting compound: D-Galactonate => 2-Dehydro-3-deoxy-D-galactonate. Reaction R03033 (Mcup_0900), as in step 4 of module M00633.
(4) 2-Dehydro-3-deoxy-D-galactonate => D-Glyceraldehyde + Pyruvate. 2-Dehydro-3-deoxy-D-galactonate <=> Pyruvate + D-Glyceraldehyde (R10616, EC 4.1.2.55). Catalysed by 2-dehydro-3-deoxy-phosphogluconate/2-dehydro-3-deoxy-6-phosphogalactonate aldolase: Mcup_0949.
(5) D-Glyceraldehyde => D-Glycerate. D-Glyceraldehyde + H2O + Acceptor <=> D-Glycerate + Reduced acceptor (R10324, EC 1.2.99.8). Catalysed by glyceraldehyde dehydrogenase large subunit: Mcup_1770; glyceraldehyde dehydrogenase medium subunit: Mcup_1768; glyceraldehyde dehydrogenase small subunit: Mcup_1769.

Pentose phosphate pathway, archaea, fructose-6P => ribose-5P (module M00580, complete in this genome)
(1) D-Fructose 6-phosphate <=> D-arabino-Hex-3-ulose 6-phosphate. D-arabino-Hex-3-ulose 6-phosphate <=> D-Fructose 6-phosphate (R05339, EC 5.3.1.27). Catalysed by 6-phospho-3-hexuloisomerase: Mcup_1836.
(2) D-arabino-Hex-3-ulose 6-phosphate <=> D-Ribulose 5-phosphate. D-Ribulose 5-phosphate + Formaldehyde <=> D-arabino-Hex-3-ulose 6-phosphate (R05338, EC 4.1.2.43). Catalysed by 3-hexulose-6-phosphate synthase: Mcup_1845.
(3) D-Ribulose 5-phosphate <=> D-Ribose 5-phosphate. D-Ribose 5-phosphate <=> D-Ribulose 5-phosphate (R01056, EC 5.3.1.6). Catalysed by ribose 5-phosphate isomerase A: Mcup_2030.

Pentose phosphate pathway, non-oxidative phase, fructose-6P => ribose-5P (module M00007, partly present)
(1) D-Fructose 6-phosphate + D-Glyceraldehyde 3-phosphate <=> D-Erythrose 4-phosphate + D-Xylulose 5-phosphate (R01067, EC 2.2.1.1). Catalysed by transketolase: Mcup_0404, Mcup_0405.
(2) D-Erythrose 4-phosphate + D-Fructose 6-phosphate <=> Sedoheptulose 7-phosphate + D-Glyceraldehyde 3-phosphate. Reaction R08575. No gene is listed for this step.
(3) Sedoheptulose 7-phosphate + D-Glyceraldehyde 3-phosphate <=> D-Ribose 5-phosphate + D-Xylulose 5-phosphate (R01641, EC 2.2.1.1). Catalysed by transketolase: Mcup_0404, Mcup_0405.
(4) D-Xylulose 5-phosphate <=> D-Ribulose 5-phosphate. Reaction R01529. No gene is listed for this step.
(5) D-Ribulose 5-phosphate <=> D-Ribose 5-phosphate. Reaction R01056 (Mcup_2030), as in step 3 of module M00580.

Further reactions
- D-Fructose 6-phosphate <=> alpha-D-Glucose 6-phosphate. alpha-D-Glucose 6-phosphate <=> D-Fructose 6-phosphate (R13199, EC 5.3.1.9). Catalysed by glucose/mannose-6-phosphate isomerase: Mcup_0425.
- alpha-D-Glucose 6-phosphate <=> beta-D-Glucose 6-phosphate (R02739, EC 5.3.1.9). Catalysed by glucose/mannose-6-phosphate isomerase: Mcup_0425.
- D-Fructose 1,6-bisphosphate <=> D-Glyceraldehyde 3-phosphate. D-Fructose 1,6-bisphosphate <=> Glycerone phosphate + D-Glyceraldehyde 3-phosphate (R01068, EC 4.1.2.13). Catalysed by fructose 1,6-bisphosphate aldolase/phosphatase: Mcup_2006; fructose-bisphosphate aldolase, class I: Mcup_1834.
- D-Ribose 5-phosphate <=> 5-Phospho-alpha-D-ribose 1-diphosphate. ATP + D-Ribose 5-phosphate <=> AMP + 5-Phospho-alpha-D-ribose 1-diphosphate (R01049, EC 2.7.6.1). Catalysed by ribose-phosphate pyrophosphokinase: Mcup_0443.
- D-Fructose 1,6-bisphosphate => D-Fructose 6-phosphate. D-Fructose 1,6-bisphosphate + H2O <=> D-Fructose 6-phosphate + Orthophosphate (R00762, EC 3.1.3.11). Catalysed by fructose 1,6-bisphosphate aldolase/phosphatase: Mcup_2006.
- alpha-D-Glucose 6-phosphate <=> beta-D-Fructose 6-phosphate (R02740, EC 5.3.1.9). Catalysed by glucose/mannose-6-phosphate isomerase: Mcup_0425.
- D-Glycerate => 2-Phospho-D-glycerate. D-Glycerate + ATP <=> 2-Phospho-D-glycerate + ADP (R08572, EC 2.7.1.165). Catalysed by glycerate 2-kinase: Mcup_0274.
- D-Ribose <=> D-Ribose 5-phosphate. ATP + D-Ribose <=> ADP + D-Ribose 5-phosphate (R01051, EC 2.7.1.15). Catalysed by ribokinase: Mcup_1888, Mcup_1506.
- alpha-D-Ribose 1-phosphate <=> D-Ribose 5-phosphate (R01057, EC 5.4.2.2). Catalysed by phosphomannomutase / phosphoglucomutase: Mcup_1849.
- Deoxyribose <=> 2-Deoxy-D-ribose 5-phosphate. 2-Deoxy-D-ribose 5-phosphate + ADP <=> Deoxyribose + ATP (R02750, EC 2.7.1.15). Catalysed by ribokinase: Mcup_1888, Mcup_1506.
- D-Glucose => D-Glucono-1,5-lactone. D-Glucose + NADP+ <=> D-Glucono-1,5-lactone + NADPH + H+ (R07147, EC 1.1.1.359). Catalysed by aldose 1-dehydrogenase [NAD(P)+]: Mcup_0902.

Modules complete in this genome
- Non-phosphorylative Entner-Doudoroff pathway, gluconate/galactonate => glycerate (M00309)
- PRPP biosynthesis, ribose-5P => PRPP (M00005)
- Semi-phosphorylative Entner-Doudoroff pathway, gluconate/galactonate => glycerate-3P (M00633)
- Pentose phosphate pathway, archaea, fructose-6P => ribose-5P (M00580)
